Organism: Schrenkiella parvula
Source: MapMan bin assignment (PLAZA 5.0)

Genes assigned to this bin (2):
- Sp4g13320
- Sp4g13340

MapMan bin: Clade-specific metabolism > Brassicaceae > glucosinolate biosynthesis > benzenic and indolic core structure > glutathione S-transferase
Identifier: 30.1.1.6.4
Parent bin: Clade-specific metabolism > Brassicaceae > glucosinolate biosynthesis > benzenic and indolic core structure
